Pathway: beta-Alanine metabolism - Marivirga salinarum
KEGG pathway msaa00410
Organism: Marivirga salinarum (Prokaryotes > Bacteria > Bacteroidota > Marivirga)
Genes are placed on KEGG's reference pathway by orthology. The organism may not use every step.
Only part of this genome's gene assignments is listed here.
Class: Metabolism > Metabolism of other amino acids

Reactions
* beta-Alanine => Pantothenate. ATP + (R)-Pantoate + beta-Alanine <=> AMP + Diphosphate + Pantothenate (R02473, EC 6.3.2.1). Catalysed by pantoate--beta-alanine ligase: panC (QYS49_07745).
* L-Aspartate => beta-Alanine. L-Aspartate <=> beta-Alanine + CO2 (R00489, EC 4.1.1.11). Catalysed by aspartate 1-decarboxylase: QYS49_07750.
* 3-Aminopropanal => beta-Alanine. 3-Aminopropanal + NAD+ + H2O <=> beta-Alanine + NADH + H+ (R00904, EC 1.2.1.3). Catalysed by aldehyde dehydrogenase (NAD+): QYS49_32715.
* 4-Aminobutyraldehyde => 4-Aminobutanoate. 4-Aminobutyraldehyde + NAD+ + H2O <=> 4-Aminobutanoate + NADH + H+ (R02549, EC 1.2.1.3). Catalysed by aldehyde dehydrogenase (NAD+): QYS49_32715.
